A KEGG organism pathway
Organism: Chamaesiphon minutus (Prokaryotes > Bacteria > Cyanobacteriota > Chamaesiphon)
Projected from a reference pathway through KEGG orthologs, so not all of it need apply to this organism.

Reactions:
Oxaloacetate + Propanoyl-CoA <=> 2-Methylcitrate. 2-Methylcitrate + CoA <=> Propanoyl-CoA + Oxaloacetate + H2O (R00931, EC 2.3.3.5). Catalysed by 2-methylcitrate synthase: Cha6605_5173.
(Z)-But-2-ene-1,2,3-tricarboxylate <=> (2S,3R)-3-Hydroxybutane-1,2,3-tricarboxylate. (2S,3R)-3-Hydroxybutane-1,2,3-tricarboxylate <=> (Z)-But-2-ene-1,2,3-tricarboxylate + H2O (R04425, EC 4.2.1.99). Catalysed by aconitate hydratase 2 / 2-methylisocitrate dehydratase: Cha6605_3954.
Propanoyl-CoA <=> Propionyladenylate. Propionyladenylate + CoA <=> AMP + Propanoyl-CoA (R00926, EC 6.2.1.1). Catalysed by acetyl-CoA synthetase: Cha6605_2842.
Propionyladenylate <=> Propanoate. ATP + Propanoate <=> Diphosphate + Propionyladenylate (R01354, EC 6.2.1.1). Catalysed by acetyl-CoA synthetase: Cha6605_2842.
Enzyme N6-(dihydrolipoyl)lysine => Enzyme N6-(lipoyl)lysine. Enzyme N6-(dihydrolipoyl)lysine + NAD+ <=> Enzyme N6-(lipoyl)lysine + NADH + H+ (R07618, EC 1.8.1.4). Catalysed by dihydrolipoyl dehydrogenase: Cha6605_5068.
Propanoate <=> Propanoyl phosphate. ATP + Propanoate <=> ADP + Propanoyl phosphate (R01353, EC 2.7.2.1). Catalysed by acetate kinase: Cha6605_5169.
Acetyl-CoA => Malonyl-CoA. ATP + Acetyl-CoA + HCO3- <=> ADP + Orthophosphate + Malonyl-CoA (R00742, EC 6.4.1.2). Catalysed by acetyl-CoA carboxylase, biotin carboxylase subunit: Cha6605_5377; acetyl-CoA carboxylase carboxyl transferase subunit alpha: Cha6605_5416; acetyl-CoA carboxylase carboxyl transferase subunit beta: Cha6605_3716; acetyl-CoA carboxylase biotin carboxyl carrier protein: Cha6605_4394.
Succinate <=> Succinyl-CoA. ATP + Succinate + CoA <=> ADP + Orthophosphate + Succinyl-CoA (R00405, EC 6.2.1.5). Catalysed by succinyl-CoA synthetase alpha subunit: Cha6605_3678; succinyl-CoA synthetase beta subunit: Cha6605_3679.

Compounds on the reference map, across all species:
Acetyl-CoA; Oxaloacetate; Succinate; Thiamin diphosphate; Malonyl-CoA; Succinyl-CoA; beta-Alanine; Propanoyl-CoA; 2-Oxobutanoate; Glycerone phosphate; Propanoate; (S)-Lactate; 3-Oxopropanoate; (S)-Lactaldehyde; Propanal; Acrylic acid; Methylglyoxal; Propane-1,2-diol; (S)-Methylmalonyl-CoA; Propynoate; Lactoyl-CoA; Propenoyl-CoA; 3-Hydroxypropanoate; (R)-Methylmalonyl-CoA; Methylmalonate; 2-Methylcitrate; beta-Alanyl-CoA; Propanoyl phosphate; (Z)-But-2-ene-1,2,3-tricarboxylate; (2S,3R)-3-Hydroxybutane-1,2,3-tricarboxylate; Hydroxyacetone; 3-Hydroxypropionyl-CoA; Propane-1-ol; Propionyladenylate; 2-Hydroxybutanoic acid; 3-Oxopropionyl-CoA; (S)-Methylmalonate semialdehyde; Enzyme N6-(lipoyl)lysine; Enzyme N6-(dihydrolipoyl)lysine; 2-(alpha-Hydroxypropyl)thiamine diphosphate; Enzyme N6-(S-propyldihydrolipoyl)lysine; 2-Methyl-trans-aconitate

Name of this pathway: Propanoate metabolism - Chamaesiphon minutus
KEGG pathway cmp00640
Class: Metabolism > Carbohydrate metabolism

Related pathways:
Glycolysis / Gluconeogenesis; Citrate cycle (TCA cycle); Glycine, serine and threonine metabolism; Cysteine and methionine metabolism; Valine, leucine and isoleucine degradation; beta-Alanine metabolism; Pyruvate metabolism; C5-Branched dibasic acid metabolism; Pantothenate and CoA biosynthesis
